Traes_4AS_0D75149B5 targets (part 5 of 11)
Triticum aestivum, PlantRegMap

Genes with the motif in their promoter, continued:
Traes_5BS_B3834F8C0, Traes_5AL_86416FF08, Traes_4AS_C7CBD4A47, Traes_6DL_3BF4523A7, Traes_2BS_F9F811144, TRAES3BF026700070CFD_g, TRAES3BF115000160CFD_g, TRAES3BF089200010CFD_g, Traes_5DS_A4B840928, Traes_4BL_BC43D1D05, Traes_5DL_257CA10EF, Traes_6DL_B01E3A7AA, Traes_4BS_0B76BC2BB, Traes_1BS_FA63B7AB8, EPlTAEG00000002607, Traes_7DL_050DDCB5B, Traes_4AL_6BC4CD744, TRAES3BF089000190CFD_g, Traes_4DL_F0BD3ED25, Traes_1BS_C857FB4BD, Traes_5AS_EAD1E2C0D, TRAES3BF117500070CFD_g, EPlTAEG00000006239, Traes_5BL_18A639AE9, Traes_4BL_674E6B910,
Traes_3AL_D99C70317, Traes_3AS_4012B35C8, Traes_2AL_BBDE2485C, Traes_2DS_5A8D0F48E, Traes_2AL_FBCB08F56, Traes_2AS_561A56B55, TRAES3BF178300010CFD_g, Traes_2BS_FED4E4E5F, Traes_2AS_952805B42, TRAES3BF024600060CFD_g, Traes_4BL_B58E39F87, Traes_5DL_BE544F15F, TRAES3BF011700020CFD_g, Traes_5BL_2A85E0C6C, Traes_4AL_6F9671F2B, TRAES3BF123200020CFD_g, Traes_2BL_788421D47, Traes_4AS_B1E660CB6, EPlTAEG00000009191, Traes_4AS_9B8749CEB, Traes_4BL_E3EC59A72, Traes_6AS_1E524A2D6, Traes_2DS_22A335A25, Traes_6DL_C035E2EAB, TRAES3BF012600040CFD_g,
TRAES3BF024700080CFD_g, Traes_2AS_ECE7AB0F6, TRAES3BF151900070CFD_g, Traes_5DL_3F8FEE19A, Traes_5BL_B18888794, Traes_5DS_DC288894C, Traes_5DL_8F7AC72B0, Traes_4DL_97B6E4D0C, Traes_7DS_326830125, Traes_3B_14D68008C, TRAES3BF085600010CFD_g, Traes_4AL_AD81E7D4B, Traes_2DS_6FA5738431, TRAES3BF146700050CFD_g, Traes_6DS_17F8F7326, Traes_5BL_6C2CEA32D, Traes_2AL_BAF3CDCBB, Traes_3AL_F067BB20E, Traes_4DS_4C7DECC91, Traes_1BL_023898C19, Traes_2AL_58F5E3F70, TRAES3BF091100260CFD_g, Traes_2DL_8A7982964, Traes_5DL_271C1EE10, TRAES3BF020100030CFD_g,
Traes_1BL_9CB60E0FE, Traes_1BS_566CEE7F6, Traes_1DS_3B91A8AF9, Traes_1DS_77E2F32B0, Traes_5BL_7934DE693, EPlTAEG00000002550, TRAES3BF040500060CFD_g, Traes_4DL_DA6473F12, Traes_6DS_0077155BE, Traes_4BS_99FE51365, Traes_5BL_A3D471A6F1, Traes_6BL_BEF129006, Traes_4DS_B329DED6D, Traes_4AS_F4DBC3784, Traes_4BL_035616BA0, Traes_4BS_0D2EA290D, Traes_5AL_2A4EDD9BC, Traes_1AL_8E1027E44, Traes_7BS_6D3E442021, Traes_2BL_D196B70D8, Traes_1AL_89CDFD092, Traes_5BL_B1C98E55D, Traes_6AL_B2A99E08B, Traes_7AS_98E84ECBE, Traes_3DS_32EF3D9C2,
Traes_7DL_2F207DE17, Traes_1DL_24349C07C, Traes_7BL_6C172D96D, Traes_2AS_C894898C0, Traes_4BL_762F09E09, TRAES3BF014900010CFD_g, TRAES3BF082500010CFD_g, Traes_7DL_2C32ED5A3, TRAES3BF002500010CFD_g, Traes_6BS_65AC9B359, Traes_4DS_D5D87D5E7, Traes_4AL_1C6E2A6BF, Traes_6DS_60FD782AC, Traes_7DS_57C5B8361, Traes_2AL_424A330E5, Traes_1BS_8B0BE0C6D, Traes_7AS_36E85FA63, Traes_2DL_1D4D0A64B, Traes_3B_F182149E6, TRAES3BF048400060CFD_g, Traes_3B_1319ABE11, Traes_1BS_B1C349535, Traes_2BL_76602B381, Traes_2DL_F1CC5BD18, Traes_2BL_5016E6758,
Traes_2AL_F4032DD1E1, Traes_3AS_037A9F394, Traes_6AS_C0CDA6A86, Traes_1DL_64CDE590C, TRAES3BF217300020CFD_g, Traes_3AS_360046B1D, Traes_7DL_94EEFD091, Traes_4AL_1B5729478, Traes_7AS_0F019FB93, Traes_5BL_6A6ADFBCF, Traes_5DL_586F8637A, Traes_7AS_0C70395CB, Traes_5BL_540D1A2C7, Traes_1DS_CCF821058, Traes_5BL_63BE8E19B, Traes_2BS_3DFCD0ABC, Traes_5BL_6AED8A71F, TRAES3BF083300020CFD_g, Traes_4AL_F00707FAF, TRAES3BF039400100CFD_g, TRAES3BF098400020CFD_g, Traes_5AS_E9119EEE7, Traes_7BL_E9E354F9B, Traes_4AL_0C8DFDE2B, Traes_1AL_3B3B8D793,
TRAES3BF098800050CFD_g, Traes_1DL_8A2869298, Traes_2AL_D3AD1A249, TRAES3BF136600060CFD_g, Traes_6AL_BD905EEB5, Traes_5BL_1C007C1C9, TRAES3BF020200060CFD_g, TRAES3BF035000130CFD_g, Traes_2AL_9BBB083B7, Traes_1DS_6BA87D1DA, TRAES3BF101100010CFD_g, Traes_5DL_208B928A8, Traes_7DL_CD850CEF4, Traes_7AS_6D1B91322, Traes_6DL_F2299F127, Traes_4DL_879C8557D, Traes_1AL_A4AD064F9, Traes_5BS_499724C0C, Traes_7DL_1074E21D6, Traes_7DL_09455581F, Traes_6BS_D07E7C577, Traes_5DL_B41DA6307, Traes_4AL_00E0A8E92, Traes_4AS_FBE6E9974, Traes_5BL_097A68729,
Traes_4BS_8C4CE6CA0, Traes_2AS_46CE250F5, Traes_4AS_84CE89EBD, Traes_2BL_76FAB7AED, Traes_1DL_9A3AF9AFD, TRAES3BF086500090CFD_g, Traes_4DS_082798F0D, Traes_5DL_8D04037AC, TRAES3BF089900030CFD_g, Traes_4AL_DA4353501, TRAES3BF028700090CFD_g, Traes_7BL_DD1078ECB, Traes_3B_93664BC42, Traes_4DS_2706FACC1, Traes_7BL_7CF967A21, Traes_2DS_9430AAD52, Traes_3B_22384335B, TRAES3BF152900010CFD_g, Traes_6AL_54F860B27, Traes_5DS_BB37DD47C, Traes_4BL_17421083C, TRAES3BF169000010CFD_g, Traes_6DL_ACE53A5E3, TRAES3BF105800080CFD_g, EPlTAEG00000003705,
Traes_4AL_C24418D23, Traes_2AL_46BECEDD6, Traes_4AL_A8F6DFDF9, Traes_1AL_7EA7390C0, Traes_4AS_F8DB6475B, Traes_2DL_B83400298, TRAES3BF003800080CFD_g, Traes_1BS_107E10A97, Traes_2AS_8E650B00A, Traes_1BS_16602BCEC, Traes_5BL_BB0F54487, Traes_6DL_A388706AB, Traes_4AL_B68D646B2, Traes_2AS_2ADC2212F, Traes_5DL_DF52B7CB3, Traes_3B_D0FE7D42B, Traes_4DL_8ACB43847, Traes_5BL_94C5B581B, Traes_4AL_D98D91F71, Traes_4DS_EB49C5DB1, TRAES3BF110400010CFD_g, Traes_6DL_5B1B3211E, EPlTAEG00000004107, Traes_4BL_F4C2C6B29, Traes_1AL_928B9DEB9,
TRAES3BF114300150CFD_g, Traes_5DL_B26B52527, Traes_5BL_9BA86B4B6, Traes_5DL_32F4D427B, TRAES3BF061500070CFD_g, EPlTAEG00000008744, TRAES3BF171500080CFD_g, Traes_6AL_1E50E20AB, Traes_7DS_84FBAFD3D, Traes_2BS_263869C54, Traes_3B_915FE8493, Traes_5DL_63AB65800, Traes_6AS_5DD54182D, Traes_1AL_0753233FD, Traes_2BL_CEDF4CB84, Traes_2AS_69329D634, Traes_1BL_E0A8D41F4, Traes_2AL_9389AA77E, Traes_1BS_4385A88DE, Traes_7DS_A9C683A48, Traes_2BS_55779CEDE, Traes_7DL_046D74993, Traes_6DL_7892214C8, Traes_6DL_4BE3D1556, Traes_6DS_10AF3149F,
Traes_5DS_E926DC301, Traes_4DS_DE6A13659, Traes_4BL_D8B1DC999, Traes_5AL_BDCC0F8C6, Traes_2BL_4281689C9, Traes_4DS_A95A65B6B, Traes_4DS_5FB17F566, Traes_2DL_7CED0957F, Traes_1AL_43C49D143, Traes_5BL_5B65EDCCC, Traes_5DS_F5B6E5434, Traes_2BS_40AE28747, Traes_4AS_A0CE022D5, Traes_1BS_C19C8A810, Traes_5BL_6D79EDFAA, TRAES3BF010400030CFD_g, Traes_2BL_A0BD5C860, Traes_2DL_E839F95FF, TRAES3BF081500050CFD_g, TRAES3BF033000070CFD_g, Traes_6DL_F65A319B4, Traes_5BL_76C91350F, TRAES3BF049800010CFD_g, Traes_2DS_D20C21276, Traes_1DS_B74218BA2,
Traes_7AS_1236984B4, Traes_4DS_C08427091, Traes_6AL_AE7423361, Traes_4AL_7B4A6F76A, Traes_2AL_EBF9BF3E7, Traes_1AS_DA7EFB1F9, Traes_5BL_DF63F0987, Traes_6DL_B227CF5421, Traes_1AS_C1C254BCE, Traes_7DL_86EEFA04E, Traes_7AS_D23F54AD71, Traes_1AS_65AA58A5E, Traes_4BL_FB935AD6C, Traes_5DS_417259C76, TRAES3BF060500310CFD_g, Traes_7AL_1784D5698, Traes_5BL_12780666F, TRAES3BF265700010CFD_g, Traes_1DL_A13A0A18B, Traes_1AS_C9592E55E, Traes_1DS_6E7D7D79A, Traes_6AS_808CCDCE1, Traes_7DL_1C345F19E, Traes_2DL_49A1EAC27, Traes_6AS_B24E1F1F5,
Traes_5BL_FC6D62A99, Traes_2DL_E74D905DE, Traes_3AS_AA00EC7CA, TRAES3BF092600020CFD_g, TRAES3BF072600060CFD_g, Traes_5BL_839A94309, Traes_4AS_2D88ED3F8, TRAES3BF061600040CFD_g, Traes_1DS_82588CE15, TRAES3BF050800230CFD_g, Traes_5DL_2CB48D16E, Traes_5DS_A37C42B501, Traes_2AL_4EB7858AB, TRAES3BF046300140CFD_g, Traes_7DL_0D9D56EC9, TRAES3BF092600030CFD_g, Traes_2BS_1BA4D61A5, Traes_4AS_F40BF689C, Traes_1AL_70C1B9872, TRAES3BF089000010CFD_g, Traes_2DL_6BE17ED59, TRAES3BF108600010CFD_g, TRAES3BF001900070CFD_g, Traes_3AS_EB8331940, Traes_2BL_51F23B677,
TRAES3BF110300030CFD_g, Traes_6DS_9A2599CC3, Traes_5BS_59FF95A89, Traes_2BL_E017D35AF, EPlTAEG00000001820, Traes_7DS_57C5B83611, Traes_7DS_425ED0B6D, Traes_5DS_3589CEE81, Traes_7AS_012456226, Traes_7DL_4ABF3A54D, Traes_3DS_04185602B, TRAES3BF039400050CFD_g, Traes_5DS_19425E3EE, Traes_7DS_653707558, TRAES3BF072400040CFD_g, Traes_2DL_7BD6D9C1D, Traes_4BS_2410AF6D9, Traes_7AS_1B650A058, Traes_4DL_D2423513A, Traes_5BL_F265E1A7C1, Traes_1AL_C759F3DB6, Traes_2BL_95C9BB90D, Traes_7DL_5E1BC10FD, Traes_1BL_3CA11EAB6, EPlTAEG00000007778,
Traes_1BL_CA93E6359, TRAES3BF272900090CFD_g, Traes_1AS_0114D53B1, Traes_5DL_EF2103490, Traes_4AS_757B59E3D, Traes_2BL_B1CC67771, Traes_2BL_859E9B1DA, TRAES3BF267300020CFD_g, TRAES3BF055300040CFD_g, Traes_2AL_4D75CEE491, Traes_5DS_4A3E02637, TRAES3BF040500080CFD_g, TRAES3BF037500070CFD_g, Traes_2AS_362BBDD74, Traes_5BS_BD4C91D5B, Traes_7BL_A873ACBE9, Traes_6AL_174253A751, Traes_2BL_631F0C8BA, Traes_2BL_FEE68EF64, Traes_7AL_E71884754, Traes_4DS_B00FF67AB, Traes_6AS_3976FF675, Traes_6AL_DFEC1189D, Traes_1DS_2F0647A8D, Traes_2AL_BC7774554,
Traes_6AL_8894386AA, Traes_7DL_63530C8FA, Traes_4AL_A3B15DD72, TRAES3BF102700050CFD_g, Traes_5DS_2B00024EF, Traes_2AL_5DD76A49F, Traes_4DS_BD48EEAD8, TRAES3BF272400050CFD_g, TRAES3BF034800090CFD_g, Traes_1AS_DF2F0415A, Traes_5BL_78F1AF153, TRAES3BF142600040CFD_g, Traes_6BS_BA8489C46, Traes_2BL_7C977F6A4, Traes_2BS_C85D617A4, Traes_6DS_50E0A27BF, Traes_6AS_75C6428051, Traes_2BL_73460D0ED, Traes_2BL_7FAB4C52D, EPlTAEG00000003882, Traes_2BS_90E836D58, Traes_2AL_6884B7252, Traes_7AL_DB8C89873, Traes_3DL_D1AEB8E04, Traes_2DL_89802ADF6,
TRAES3BF088500020CFD_g, TRAES3BF056700020CFD_g, Traes_6DL_C44F19089, Traes_5BL_9B9753F82, TRAES3BF272500020CFD_g, Traes_5DL_2E6379A5D, TRAES3BF091000020CFD_g, TRAES3BF092000230CFD_g, Traes_4AL_966704382, Traes_6DS_917F37B6F, Traes_6DS_7430643D6, Traes_5AL_4E200D308, Traes_2BS_372400B94, TRAES3BF026100090CFD_g, Traes_2AL_8A3D5BDD3, Traes_2DL_EAE57E31E, Traes_2DS_3C3A2A12A, Traes_2DL_1CF6D0B32, TRAES3BF091700010CFD_g, Traes_2BL_07974A6FC, Traes_4BL_D5F98BD71, Traes_7DL_31A23053A, Traes_1AL_712AAC3AE, TRAES3BF010200100CFD_g, Traes_4BL_5A9E8170F,
Traes_3AS_7C8563F80, Traes_5BL_7E70523B6, Traes_6AL_E219EECF9, Traes_5BS_CCDBFFE79, Traes_7DS_A0654E722, Traes_2BL_A1A475B0F, Traes_1AS_0A17777BA, Traes_7BL_6D313249C, Traes_7AL_726C9C64E, TRAES3BF154700100CFD_g, Traes_2BL_BEFA08E9D, Traes_2DS_6C398CE9A, Traes_2AL_382753C7E, Traes_4AL_862B77F1D, Traes_6AL_920563984, Traes_2BL_9D40FA607, Traes_6BL_B61FD2C2F, Traes_6AS_06129A27E, Traes_5DL_C53F6D298, Traes_2AL_C6241FC7D, Traes_1DS_EA2AB1859, Traes_1BL_B65CA46C7, Traes_7AL_D1DB1B9EE, Traes_2AS_A0E058077, Traes_5AL_F0C82D6E2,
TRAES3BF265000020CFD_g, Traes_6AS_2CE740C42, Traes_2AL_BD550258E, Traes_4AL_B6B127BFF, Traes_1AL_928DC3A3C, Traes_1DL_D5F3DA85C, Traes_6BS_31E54BAB2, Traes_5BL_6BAA75397, TRAES3BF045500030CFD_g, Traes_5DL_9BB922187, Traes_2BS_1BA4D61A51, Traes_7DL_57C54F1BB, Traes_4AS_BC71D3011, Traes_1DL_195329532, Traes_5BL_A28533902, Traes_3B_3BF0CF5B8, Traes_5BL_A581DF1D2, Traes_6DL_63F419296, Traes_3AS_8F6DD6059, Traes_2DL_F1BE15938, Traes_4AS_39E74A03A, Traes_1AL_E60FA09AE, Traes_4AS_C3128922E, Traes_1AL_764D4F4C2, Traes_4AS_85A2DD5D9,
Traes_5BL_41B61C58F1, Traes_5AS_03DDF6AEE, Traes_2DL_88BCBD6BF1, Traes_6DS_5F7F45FD1, Traes_6DL_B3FFF94B1, Traes_2DS_0C506F769, Traes_2AS_473FC3A24, Traes_5BL_BCBE66F1D, TRAES3BF072400300CFD_g, Traes_2BL_BCB1B6222, TRAES3BF164100020CFD_g, Traes_2DL_FFC75650C, Traes_4AL_9F74E0398, Traes_2BL_1CADFF28C, Traes_5BL_4303FC19A, Traes_4BS_6606810F5, Traes_1DS_03043A8E4, Traes_5DS_8AFCF7D28, Traes_5DL_309650024, Traes_4DS_E118A77DD, Traes_4DL_3C29B5BE0, Traes_4DS_510828BD3, Traes_2DS_DB291EB16, TRAES3BF026300050CFD_g, Traes_5AS_C3633DDD6,
Traes_4DL_2F1E74F2E, Traes_3AS_6777599BB, Traes_5DS_68DBDBC16, Traes_2DS_2A566C003, Traes_5BS_C088FFD8B, Traes_4BS_7C5DDB3F8, TRAES3BF271000010CFD_g, TRAES3BF001900030CFD_g, Traes_5BL_C956E11BB, Traes_2DL_106EF3729, Traes_5BL_2C5D43B13, Traes_6AS_F7B50CFC61, Traes_6DL_2CA635009, Traes_4AL_2A2E81E05, Traes_2DS_A077EFE95, Traes_5BL_9581C95D5, TRAES3BF022700040CFD_g, Traes_2BL_92225594B, Traes_6AL_0A83F4D11, Traes_4DS_7A016C2E4, EPlTAEG00000002623, Traes_6DL_F5E8B1776, Traes_4DL_08B1BCAF6, TRAES3BF105300090CFD_g, Traes_6AS_79F1082E8,
Traes_6AL_01B48F86C, Traes_1AS_8CCEFEF11, TRAES3BF137900070CFD_g, Traes_7DL_DA6C8844A, Traes_1BS_718EA770F, Traes_2BL_CA7D42FB7, TRAES3BF042500020CFD_g, Traes_6DL_5256CC04C, Traes_2DL_5C1DDA41C, Traes_1DS_18FA01D4E, Traes_4AL_0C11BCA5D, Traes_2AL_155A9064C, Traes_5DS_CE25AFF05, TRAES3BF082800020CFD_g, Traes_2BS_5732BEC8A, Traes_4AS_BAF81FFF7, Traes_2BL_6F3D21EA7, TRAES3BF049800170CFD_g, TRAES3BF128700050CFD_g, TRAES3BF058700100CFD_g, Traes_2DL_BDCEF4AC9, Traes_3B_7751E8867, Traes_7AL_A3E22A171, TRAES3BF042800010CFD_g, TRAES3BF074800010CFD_g,
TRAES3BF115000170CFD_g, Traes_1BL_4BC57373A, TRAES3BF020300090CFD_g, Traes_5DL_C93181356, Traes_6AL_3584D7C8A, TRAES3BF072400160CFD_g, Traes_2DL_488816050, Traes_4AL_2F6A1ED61, Traes_7AS_B63D7BB2A, TRAES3BF268900050CFD_g, Traes_7DL_CA193C813, Traes_6DL_EB70B6EC21, Traes_4DL_12D926DB7, Traes_2DL_14664B8E2, Traes_6AS_E96B97049, Traes_5BS_632C617F3, Traes_6DS_F765D4B5E, EPlTAEG00000005237, Traes_2BL_8899E3D8C, Traes_1BS_8795B0E4F, TRAES3BF066700160CFD_g, Traes_7DL_D2EB7B8DF, Traes_4DL_C95A997A8, Traes_5BS_8FB0A0D95, Traes_2DL_09AE5E1D51,
Traes_4DS_2C6FC6685, TRAES3BF057800030CFD_g, Traes_2DL_7EC8EB857, Traes_2AL_836982D92, Traes_5DS_B654B6AC8, Traes_5DS_F2AF78517, TRAES3BF073800010CFD_g, TRAES3BF264600020CFD_g, Traes_5BL_B24126570, TRAES3BF047500040CFD_g, Traes_5DL_D7E01DE5D, Traes_7DL_E83413755, Traes_5BL_EF3CE8FD3, EPlTAEG00000003429, TRAES3BF086800010CFD_g, Traes_7DS_640399FC8, Traes_5BL_C152AE1EA, Traes_4AL_3C35261D2, Traes_1DL_AD5307626, Traes_7BS_D316EAF19, Traes_2BL_40442CE82, Traes_2DL_9B77AD80B1, Traes_2BS_72ECD7A7E, Traes_5BL_ECACBE171, Traes_2AL_0AF914F40,
TRAES3BF039600140CFD_g, TRAES3BF019000070CFD_g, TRAES3BF030400050CFD_g, Traes_4BS_80D83061B, Traes_1AS_E4E2AFB65, Traes_2BS_141C62737, Traes_1BL_DDD04E7BC, Traes_4DL_BBA5E7BFC, Traes_2AL_5D1EF96F1, Traes_5BL_B0E6CD0751, TRAES3BF116200370CFD_g, Traes_6DL_38C99FDEB, Traes_4AL_2C8A9D4E8, Traes_1DL_F93B8A330, TRAES3BF110400060CFD_g, Traes_5DS_3FCCEBCEB, Traes_2DL_3044893D1, Traes_4BS_15214E5A9, Traes_5BL_4991A5929, Traes_2BL_73B07FA3B, Traes_5AL_C4B4147FA, Traes_4AL_00DB56D41, Traes_5BL_0E70D2AD7, Traes_5DL_E4107D149, Traes_6DL_87A465FEC,
TRAES3BF071200040CFD_g, Traes_3B_F3F7FF5111, Traes_1BS_7AA57CF70, Traes_5DL_204DABCBD, Traes_1BS_D2F76B19C, Traes_1DL_29A1022CF, Traes_7AL_C6F3B0B7C, TRAES3BF068500130CFD_g, TRAES3BF021000030CFD_g, TRAES3BF279000120CFD_g, Traes_7DL_DEA8651C2, Traes_4BS_90E7AB48B, TRAES3BF050300010CFD_g, TRAES3BF091800030CFD_g, Traes_2DS_2A52AD557, EPlTAEG00000009565, Traes_4BS_A2887D9EF, Traes_2BS_821123BD4, Traes_6DL_EB6020454, Traes_6AL_8CB4F1558, Traes_2DL_6DEFD6D64, Traes_5AL_BAB11D9B4, Traes_5BS_2C00B0492, Traes_3DL_38B762939, TRAES3BF036000140CFD_g,
TRAES3BF060500150CFD_g, Traes_1AL_BC49C38C1, Traes_5BL_DB68F86DB, Traes_4DL_1234201D1, TRAES3BF217300030CFD_g, Traes_4BL_2A47728EB, Traes_6BS_896A8401E, Traes_4BS_ED0E0E8CC, TRAES3BF026900040CFD_g, Traes_6DL_597235554, Traes_2AL_85DEC70B8, TRAES3BF094400110CFD_g, Traes_6AS_AF6A75037, Traes_6DS_D1AFFC860, Traes_4BS_50E4477F9, Traes_2BS_11131541B, Traes_5DS_01F3F4F4C, TRAES3BF021600130CFD_g, Traes_7AL_D19489EF6, Traes_1BL_70F8A18EE, Traes_5BS_6D8F1DDEC, TRAES3BF065000010CFD_g, TRAES3BF019300050CFD_g, Traes_7DL_F2F257B36, Traes_2AS_B1012274C,
Traes_2DS_B81752301, Traes_5BS_F5CC380DC1, TRAES3BF084200010CFD_g, Traes_2BL_C79272274, Traes_2BL_52480A403, TRAES3BF039600220CFD_g, Traes_1AL_25213C9D3, Traes_2AS_A9B96E2B9, Traes_4BS_9EF72B0BA, Traes_2AL_1E92837D8, TRAES3BF058200040CFD_g, Traes_4AL_0524CD335, Traes_5AL_F4ED544E6, Traes_1BS_3478EC7C9, Traes_7AS_319963623, Traes_5AS_A94AC1C61, Traes_6DL_31EE00985, Traes_4BL_CB7BBC8A1, TRAES3BF058900020CFD_g, Traes_1DL_ECDF5CC23, Traes_1DL_776AF8007, Traes_2BL_A556CD32D, EPlTAEG00000002437, Traes_5BL_0711776F5, Traes_1BL_7E575BD44,
Traes_5AS_509D1D882, TRAES3BF116200180CFD_g, Traes_4AL_E38110453, Traes_7DL_2C9925B25, Traes_2BL_B1CEEAA30, Traes_7BS_0F8065DCB, Traes_5BL_2CBFD9D6A, TRAES3BF041600020CFD_g, Traes_4AL_1F49A9D0D, TRAES3BF016900030CFD_g, Traes_6DL_1B602AE2C, Traes_1BL_6B1921EE7, Traes_4BL_3DAE76EA5, TRAES3BF101400040CFD_g, Traes_2AL_CCBFD2DDA, Traes_4DL_87A59704D, TRAES3BF053900010CFD_g, Traes_7DL_7A49E641C, Traes_2AL_1A343C510, Traes_2BS_795AA5CD1, Traes_6DS_4DD2D9807, Traes_4DS_E78B5F359, Traes_5BL_47672B78E, TRAES3BF103700010CFD_g, Traes_4DS_20B446B15,
Traes_1DS_A477459F0, Traes_4BL_3815E449F, Traes_7DL_F692591E3, TRAES3BF035900030CFD_g, TRAES3BF100600060CFD_g, Traes_6AS_991B780D1, Traes_6DL_B67849C3E, TRAES3BF280400010CFD_g, Traes_2BL_CC24FA9A0, Traes_7DL_62ED0C2D9, Traes_2BS_9A3A0C6E9, Traes_4AL_7F1220546, Traes_2AS_60D74A465, Traes_6DL_D27165E6C, Traes_2DL_9A5A4BC64, Traes_4AL_B6992AAA6, Traes_7AS_2E71FF758, Traes_4BL_63129F6EA, Traes_6DL_60A489490, TRAES3BF078700020CFD_g, Traes_4AS_E54C88DDB, Traes_2DS_DADDA9116, Traes_2DS_580955DCD, Traes_2AL_8DD8BB7C1, EPlTAEG00000000428,
Traes_5BL_4CC77D453, Traes_5BS_0C2001BB3, TRAES3BF084900070CFD_g, Traes_7BS_031887B1B, Traes_5AS_4F5B9330E, Traes_2BL_111CC13DF, Traes_5AL_099F2FB96, Traes_1DS_E61DCDC17, Traes_1BL_4F99047F1, Traes_1AL_08D8D344F, Traes_4AS_42EF96A71, Traes_2AL_5744581B5, EPlTAEG00000001679, TRAES3BF016700080CFD_g, TRAES3BF267300030CFD_g, TRAES3BF270500120CFD_g, Traes_6AL_A107843EF, Traes_4AS_6C6B346BA, Traes_2AL_63BE91CB7, Traes_7DS_1F4466D1E, Traes_7DS_FC3851C11, TRAES3BF178800030CFD_g, Traes_2BL_52A703ADE, Traes_4AL_6C152CCAE, Traes_4BS_6F265221C,
Traes_6DS_BD6C73516, Traes_5DL_2116F910E, Traes_7BS_C1672B40D, Traes_6AS_AFEEDC190, Traes_6DL_3C4BCCB92, Traes_6DS_2ED8299A11, Traes_1DS_F71D7794D, Traes_2AS_E20B03FCA, Traes_2DL_1B2F5B7B9, Traes_2BS_7AA593074, Traes_2AL_0B490D7DD, TRAES3BF012200030CFD_g, Traes_2AL_53D04A987, Traes_1DS_47E2D90AC, TRAES3BF077600060CFD_g, Traes_2DS_8385DDCDC, Traes_3DS_561941A6E, Traes_2DL_F89D47DBA, Traes_4AL_8CEBC2DCF, Traes_3AS_4446297C5, Traes_2BL_A60E22001, Traes_1AS_4DA31F550, Traes_4DL_558B56820, EPlTAEG00000008291, TRAES3BF063000030CFD_g,
Traes_4AS_7358682F0, Traes_6AS_E8AEEB7F7, TRAES3BF021100080CFD_g, Traes_4AS_F71C13C9B, Traes_4BS_FFA9D6D63, Traes_3B_F766C715C, Traes_4DS_9CA298BD2, Traes_6DL_2EC510752, Traes_5BL_47880ADDA, Traes_7AS_8DDB024AD, Traes_4AL_1794294B0, Traes_6DL_2D6FA4E95, Traes_2BL_93DF1A573, Traes_2DL_CCB028478, Traes_5BL_1EA9B7C69, Traes_2BL_A29A926F3, TRAES3BF122000030CFD_g, Traes_5BL_D94855BE0, Traes_7BL_1ED33FA5D, Traes_2BS_A5272B1A1, Traes_5DS_4B4856C4B, Traes_6DL_2F14F99C2, Traes_4AL_0A3118E38, Traes_5BS_4CB968085, Traes_6AS_073DEE100,
Traes_2DL_07D8661A5, TRAES3BF024300080CFD_g, Traes_2AS_48DA475B0, Traes_6AL_0BCC7C4C8, Traes_1AL_BC3F05396, Traes_4AS_3E6A230A6, Traes_2AS_4C39C8500, Traes_3AL_A966AD43D, Traes_5DL_4343F0BCA, Traes_4DS_78D5A1655, Traes_5BS_4C0AD2649, Traes_3B_A1A5693A0, Traes_7AS_FC0A3A1AC, Traes_2AL_14B1B159F, TRAES3BF024700310CFD_g, Traes_4AS_C428C8B23, Traes_1AL_B9509537F, Traes_5DL_FD04EBB2F, Traes_5DS_753BB6013, Traes_5DL_524A2F400, Traes_1BL_C7C173DC4, TRAES3BF083000230CFD_g, Traes_4AL_ADE3588FA, Traes_1AS_44E58745C, Traes_1AS_2CF9EA77C,
Traes_6AL_3D8BB5A5E, Traes_6DS_2D5421B49, Traes_7DL_3547B7B9A, TRAES3BF035400080CFD_g, Traes_6AL_BFEEFB9EF, Traes_6DS_F0694CB9C, Traes_2BL_F8C3E2003, Traes_4AL_CED469CC5, Traes_6AL_0444FD89D, Traes_2DS_45F8CE226, Traes_1AL_98E0B7D58, Traes_5AL_8BBC5B7B8, Traes_7AS_D9EC114FE, Traes_4AL_8D0193195, TRAES3BF033000050CFD_g, Traes_4BS_40B277A99, Traes_6BL_B28AE8FC6, Traes_4BL_097C26EB0, Traes_3DS_4D6C03FCF, TRAES3BF024100090CFD_g, Traes_6DS_2CF43465F, Traes_1BS_774BFAE71, EPlTAEG00000001749, Traes_7DS_19464EE9E, Traes_7BS_368E1FE76,
Traes_2DL_11E7BCD64, Traes_2AL_2E390C164, Traes_6AS_0969A5878, Traes_2DS_C5644B902, Traes_1AL_29E41B1BF, Traes_5BS_DB32A8496, TRAES3BF080700060CFD_g, TRAES3BF108200040CFD_g, Traes_2BS_D7A73A455, Traes_7DL_E8066BF73, Traes_1AL_B82F1573F, Traes_6AS_1496A7825, Traes_6AS_BC0BD9D84, Traes_4DS_68E31FCA6, Traes_2BL_806DB4E70, Traes_1DS_77F249E0F, Traes_4BL_E3F18AE5F, Traes_6AS_3BCAD6634, Traes_2AL_027758FFE, Traes_7DL_9241A3F86, Traes_3AS_8D9E4644B, Traes_7DS_3E0641CD5, Traes_3AL_925AAD7CE, Traes_2AL_53F996464, Traes_4DL_A43826645,
Traes_7DS_DDFA59CB4, Traes_4AL_67A4C9616, Traes_1BS_64FCD81A4, Traes_1DS_662CB4990, Traes_5BL_C2F2B539C, Traes_2AS_E6E3B4B88, Traes_5AS_04CAD6BB2, Traes_6DL_963E5251D, Traes_4AS_5EA46851F, Traes_7AL_680529DB6, TRAES3BF012400050CFD_g, TRAES3BF037300010CFD_g, Traes_7BS_F67ED5C9E, Traes_2DL_E2ED97CFD, Traes_2BL_EE6EFFBA7, Traes_2BS_5B8D5C3B3, Traes_6BL_9DCC694A4, Traes_3B_E1131EA03, Traes_5BL_85E599AA7, Traes_1BL_183E3CCC9, Traes_7DS_E620A70A1, Traes_1AL_C5CF9737D, Traes_5BL_1292E81B3, EPlTAEG00000000413, Traes_2DS_995B0FEBB,
Traes_1BS_C6F54DA18, Traes_6DL_98F8D3629, Traes_5DL_6FB7B7ECE, TRAES3BF082600020CFD_g, Traes_4DL_89E7DEB82, Traes_2DL_6843A472A, Traes_6DL_709D2230C, Traes_1AS_98FDB65CC, Traes_4DS_BCAA1B958, Traes_5BL_2D53A6625, Traes_4AL_00BA073E8, Traes_5AL_E35DBE686, Traes_1AL_C6CACDF78, Traes_2BL_F581DFEDB, Traes_4AS_85117AA8B, Traes_5DL_931B583F0, Traes_2BS_762E60A0B, Traes_6BS_71D6D5914, Traes_2AL_427057A18, Traes_7AL_D93FEFFA4, Traes_4DS_26BB723C8, Traes_2DL_3B4943F11, Traes_1BL_F62219F1F, EPlTAEG00000009569, Traes_1AL_BAF886F30,
Traes_6AS_0DED4DD5A, Traes_5BL_BF60CBEDA, Traes_6DL_6CE682354, Traes_2AL_1F6605694, TRAES3BF002500020CFD_g, Traes_4AL_6C5C604A0, Traes_2BL_83CF18165, Traes_4AL_4958FAA68, Traes_4DS_29A025FB0, Traes_4BS_56252C30D, Traes_2BL_1A860E27F, Traes_7AS_3B66B513A, TRAES3BF010400020CFD_g, Traes_7AS_961F1236B, Traes_4AL_F4D19AB9B, Traes_2BL_A97E90720, TRAES3BF080500080CFD_g, Traes_1BS_2CB2C53C1, Traes_3B_0A0C82DA7, Traes_6AL_147B3DC64, Traes_6DL_50C15DF89, Traes_6DL_3374D6905, Traes_4AS_4681DB61B, Traes_3DL_2391180B3, Traes_4AS_AF7143BFC,
Traes_7AL_C6ECA121F, TRAES3BF015100010CFD_g, Traes_7DL_AB07B31D7, Traes_5DL_F13C5B5C6, TRAES3BF073700090CFD_g, Traes_4DL_7E2F5F016, Traes_5BS_B95F39EDC, Traes_5BS_F5CC380DC, Traes_2BL_8E3548827, Traes_7AL_5F518BA6A, Traes_2AL_E2EC4B301, Traes_4DS_D2FB2C31D, Traes_2AS_A24F3BCB7, Traes_7AS_223158031, TRAES3BF061500030CFD_g, Traes_5DL_7AA7E1A49, Traes_5AL_DC76F0F83, TRAES3BF093900040CFD_g, Traes_5BL_A667C3D92, Traes_2BS_6CC786685, Traes_3B_50631A589, Traes_2DS_FF6CC8441, TRAES3BF025800080CFD_g, Traes_5DL_764D7BD54, Traes_2DL_501BCB8B2,
Traes_2BS_879C9F664, Traes_4BS_1D0369514, Traes_5BS_8CD091294, Traes_6DS_D73EF38D7, Traes_2BS_5EE1EB5E7, Traes_4DS_FCCB20EC5, TRAES3BF084600040CFD_g, Traes_2DL_0913275A7, Traes_5BL_1CE4E24E9, Traes_6DL_94E418822, Traes_2DS_35EE45BA2, TRAES3BF058900100CFD_g, Traes_2DL_481253665, Traes_4AL_916C10D30, EPlTAEG00000007056, TRAES3BF017100030CFD_g, Traes_5BS_A651F57B9, Traes_6DL_C96E2AD60, Traes_4AL_C9F401064, Traes_2AL_1CDBDA918, Traes_2BS_D4EBD9C6E, Traes_4DL_BE43AE17A, Traes_1AL_4254BE1AF, Traes_4BL_52E0F4F0C, TRAES3BF135900010CFD_g,
Traes_5DL_A294CD9A5, Traes_4BS_09485E9072, Traes_6DL_8AFCDA0CB, TRAES3BF064900030CFD_g, Traes_1AL_53AECCCE1, Traes_5DL_469B4E877, Traes_5BL_4435914D0, TRAES3BF053000030CFD_g, Traes_4DL_07C7ADEDF, Traes_4DL_19236866D, Traes_4DL_F8222D880, Traes_5DL_B4D40815B, TRAES3BF096900060CFD_g, Traes_5DL_743B870D9, Traes_7BS_6BBC62037, Traes_2AL_993ED6D63, TRAES3BF052700230CFD_g, Traes_1DS_C7BAF19D3, Traes_2BL_E9C8CE71F, Traes_2BL_59E0E19CE, Traes_6AL_A24712FA1, Traes_5DL_2C36AA365, Traes_4BL_6671F7A3C, TRAES3BF024300140CFD_g, Traes_1AL_0E8C80401,
Traes_5DS_8786BF64E, Traes_2BL_CA6D7F377, Traes_3AL_265D4706B, Traes_5BL_F498DF9CB, TRAES3BF070400020CFD_g, Traes_4DL_4A0341E1A, Traes_2BS_075F12813, Traes_7BS_A4D58FF51, Traes_4DS_25860E801, TRAES3BF082600160CFD_g, Traes_4DL_A2012EA68, Traes_6AS_3E4090607, Traes_5DL_CA6205A6B, Traes_2DS_57FEA8C69, Traes_5BL_E8D36EEA8, Traes_4BS_59D17E23D, Traes_4AL_A4B73CC6A1, Traes_2DL_B5C2B9AA4, TRAES3BF050500020CFD_g, Traes_1BL_80BC70679, Traes_2AL_BC34A144A, Traes_5DL_1530D705E, Traes_6BL_30B66B691, Traes_5DL_95D07E54B, Traes_6AL_1798313E2,
Traes_6AL_710BC3192, Traes_2AL_3DF8A508A, Traes_2AL_AEB11A672, TRAES3BF270500090CFD_g, Traes_7DL_916158863, TRAES3BF040300050CFD_g, TRAES3BF012300010CFD_g, Traes_4AL_D6B61EC76, Traes_1BS_51D0630EC, Traes_4AS_EF5C93EB5, Traes_4BL_E866AB876, Traes_2BS_F5C1FCE3C, Traes_4BL_B0D7BDA71, Traes_6DS_64DD7BAA2, TRAES3BF111600200CFD_g, Traes_5BL_8F67396AE, Traes_1DL_7F44E3B8D, Traes_5AL_8F522953F, Traes_4DL_FB2EAC84A, Traes_4AL_98EA87DFA1, TRAES3BF062500060CFD_g, TRAES3BF136100050CFD_g, Traes_4AL_3A009739E, Traes_5BL_793B7D4F2, Traes_6AL_9076F97A1,
Traes_2DL_96CDD45B9, TRAES3BF028200060CFD_g, Traes_4BL_52F044A40, EPlTAEG00000009444, Traes_6AS_067073137, TRAES3BF010400580CFD_g, TRAES3BF109700010CFD_g, TRAES3BF044200290CFD_g, Traes_5DL_C9E59CEEF, Traes_4BL_7DF486CA4, Traes_5DL_ACFBF1F42, Traes_2DL_B03D94E42, Traes_4BL_723A7E539, Traes_2BL_C6263F179, Traes_7DS_F5A893DE5, Traes_1DL_8E26AE279, TRAES3BF019200010CFD_g, EPlTAEG00000000652, Traes_7BL_F624EA07C, Traes_2DL_A7ACC965B, Traes_3B_A39D6228A1, Traes_1BL_0C23FD1FF, Traes_2AL_9EEE624B3, TRAES3BF113100010CFD_g, Traes_6AL_44AA5642C,
TRAES3BF008100020CFD_g, Traes_5BL_7B5CEEEA7, TRAES3BF045500200CFD_g, TRAES3BF052700130CFD_g, Traes_3DL_7DB07A6DC, Traes_1AL_0BC22EBC4, Traes_1BL_C1E5BBED1, Traes_5DL_EBFE100B2, Traes_2BL_207C535E4, Traes_4BL_865FD6CB3, Traes_7AS_64AE147D1, Traes_2AS_49C5C9B63, TRAES3BF089500060CFD_g, Traes_2BL_890858FC8, Traes_5DL_6997BB646, Traes_6AS_A67A25200, Traes_4BS_16D02FC1F, Traes_2BS_1866F3D9E, Traes_2DL_51458586B1, Traes_4DS_7D1E0FB8F, Traes_4BS_E69434D60, Traes_7BS_9A42A4C84, Traes_4DL_D0F3E9568, Traes_5BS_E5052E9021, Traes_5BL_88C8D27E2
